EMBL GEMs Bacillus campisalis SA2 6: Membrane Lipid Metabolism
Organism: Bacillus campisalis SA2 6
48 reactions and 32 genes.
The model file names no subsystems; reactions are grouped by the subsystem or pathway that their identifiers have in BiGG, VMH, KEGG or MetaCyc, so a group may be only a fragment of its pathway.

1. Acetyl-CoA acyltransferase (hexadecanoyl-CoA), (r) (ACACT8r)
   3-Oxooctadecanoyl-CoA + CoA <-> Acetyl-CoA + Palmitoyl-CoA (n-C16:0CoA)  (cytosol)
   Genes: WP_046524550.1

2. Acetyl-CoA C-acetyltransferase (ACACT1r), EC 2.3.1.9
   2 Acetyl-CoA <-> Acetoacetyl-CoA + CoA  (cytosol)
   Genes: WP_046523795.1 or WP_046523951.1 or WP_046524550.1 or WP_046526428.1

3. 3-hydroxyacyl-CoA dehydrogenase (acetoacetyl-CoA) (HACD1), EC 1.1.1.35
   Acetoacetyl-CoA + H+ + NADH <-> (S)-3-Hydroxybutanoyl-CoA + NAD+  (cytosol)
   Genes: WP_046524545.1 or WP_046524910.1

4. 3-hydroxyacyl-CoA dehydratase (3-hydroxybutanoyl-CoA) (ECOAH1), EC 4.2.1.55
   (S)-3-Hydroxybutanoyl-CoA <-> Crotonoyl-CoA + H2O  (cytosol)
   Genes: WP_046524477.1 or WP_046524551.1 or WP_046524882.1 or WP_046524914.1 or WP_046524935.1 or WP_046525825.1

5. Acyl-CoA dehydrogenase (butanoyl-CoA) (ACOAD1f), EC 1.3.99.3
   Butanoyl-CoA + FAD <-> Crotonoyl-CoA + FADH2  (cytosol)
   Genes: WP_046521848.1 or WP_046523943.1 or WP_046524540.1

6. 3-hydroxyacyl-CoA dehydrogenase (acetoacetyl-CoA) (HACD1i), EC 1.1.1.35
   (S)-3-Hydroxybutanoyl-CoA + NAD+ -> Acetoacetyl-CoA + H+ + NADH  (cytosol)
   Genes: WP_046525301.1

7. Acetyl-CoA C-acyltransferase (butanoyl-CoA) (r) (ACACT2r), EC 2.3.1.9
   Acetyl-CoA + Butanoyl-CoA <-> 3-Oxohexanoyl-CoA + CoA  (cytosol)
   Genes: WP_046522403.1 or WP_046524550.1 or WP_046526428.1

8. 3-hydroxyacyl-CoA dehydrogenase (3-oxohexanoyl-CoA) (HACD2), EC 1.1.1.35
   3-Oxohexanoyl-CoA + H+ + NADH <-> (S)-3-Hydroxyhexanoyl-CoA + NAD+  (cytosol)
   Genes: WP_046524545.1 or WP_046524910.1 or WP_084820140.1

9. 3-hydroxyacyl-CoA dehydratase (3-hydroxyhexanoyl-CoA) (ECOAH2), EC 4.2.1.74
   (S)-3-Hydroxyhexanoyl-CoA <-> H2O + Trans-Hex-2-enoyl-CoA  (cytosol)
   Genes: WP_046523404.1 or WP_046524477.1 or WP_046524551.1 or WP_046524715.1 or WP_046524882.1 or WP_046524914.1 or WP_046525825.1

10. Acyl-CoA dehydrogenase (hexanoyl-CoA) (ACOAD2f), EC 1.3.99.3
   FAD + Hexanoyl-CoA (n-C6:0CoA) <-> FADH2 + Trans-Hex-2-enoyl-CoA  (cytosol)
   Genes: WP_046521848.1 or WP_046523943.1 or WP_046524540.1

11. 3-hydroxyacyl-CoA dehydrogenase (3-oxohexanoyl-CoA) (HACD2i), EC 1.1.1.35
   (S)-3-Hydroxyhexanoyl-CoA + NAD+ -> 3-Oxohexanoyl-CoA + H+ + NADH  (cytosol)
   Genes: WP_046525301.1

12. Acetyl-CoA C-acyltransferase (hexanoyl-CoA) (r) (ACACT3r), EC 2.3.1.9
   Acetyl-CoA + Hexanoyl-CoA (n-C6:0CoA) <-> 3-Oxooctanoyl-CoA + CoA  (cytosol)
   Genes: WP_046522403.1 or WP_046524550.1

13. 3-hydroxyacyl-CoA dehydrogenase (3-oxooctanoyl-CoA) (HACD3), EC 1.1.1.35
   3-Oxooctanoyl-CoA + H+ + NADH <-> (S)-3-Hydroxyoctanoyl-CoA + NAD+  (cytosol)
   Genes: WP_046524545.1 or WP_046524910.1 or WP_084820140.1

14. 3-hydroxyacyl-CoA dehydratase (3-hydroxyoctanoyl-CoA) (ECOAH3), EC 4.2.1.74
   (S)-3-Hydroxyoctanoyl-CoA <-> H2O + Trans-Oct-2-enoyl-CoA  (cytosol)
   Genes: WP_046523404.1 or WP_046524477.1 or WP_046524551.1 or WP_046524715.1 or WP_046524882.1 or WP_046524914.1 or WP_046525825.1

15. Acyl-CoA dehydrogenase (octanoyl-CoA) (ACOAD3f), EC 1.3.99.3
   FAD + Octanoyl-CoA (n-C8:0CoA) <-> FADH2 + Trans-Oct-2-enoyl-CoA  (cytosol)
   Genes: WP_046521848.1 or WP_046523943.1

16. 3-hydroxyacyl-CoA dehydrogenase (3-oxooctanoyl-CoA) (HACD3i), EC 1.1.1.35
   (S)-3-Hydroxyoctanoyl-CoA + NAD+ -> 3-Oxooctanoyl-CoA + H+ + NADH  (cytosol)
   Genes: WP_046525301.1

17. Acetyl-CoA C-acyltransferase (octanoyl-CoA) (r) (ACACT4r), EC 2.3.1.9
   Acetyl-CoA + Octanoyl-CoA (n-C8:0CoA) <-> 3-Oxodecanoyl-CoA + CoA  (cytosol)
   Genes: WP_046522403.1 or WP_046524550.1

18. 3-hydroxyacyl-CoA dehydrogenase (3-oxodecanoyl-CoA) (HACD4), EC 1.1.1.35
   3-Oxodecanoyl-CoA + H+ + NADH <-> (S)-3-Hydroxydecanoyl-CoA + NAD+  (cytosol)
   Genes: WP_046524545.1 or WP_046524910.1 or WP_084820140.1

19. 3-hydroxyacyl-CoA dehydratase (3-hydroxydecanoyl-CoA) (ECOAH4), EC 4.2.1.74
   (S)-3-Hydroxydecanoyl-CoA <-> Trans-Dec-2-enoyl-CoA + H2O  (cytosol)
   Genes: WP_046523404.1 or WP_046524477.1 or WP_046524551.1 or WP_046524715.1 or WP_046524882.1 or WP_046524914.1 or WP_046525825.1

20. Acyl-CoA dehydrogenase (decanoyl-CoA) (ACOAD4f), EC 1.3.99.3
   Decanoyl-CoA (n-C10:0CoA) + FAD <-> Trans-Dec-2-enoyl-CoA + FADH2  (cytosol)
   Genes: WP_046521848.1 or WP_046523943.1

21. 3-hydroxyacyl-CoA dehydrogenase (3-oxodecanoyl-CoA) (HACD4i), EC 1.1.1.35
   (S)-3-Hydroxydecanoyl-CoA + NAD+ -> 3-Oxodecanoyl-CoA + H+ + NADH  (cytosol)
   Genes: WP_046525301.1

22. Acetyl-CoA C-acyltransferase (dodecanoyl-CoA) (r) (ACACT6r), EC 2.3.1.9
   Acetyl-CoA + Dodecanoyl-CoA (n-C12:0CoA) <-> 3-Oxotetradecanoyl-CoA + CoA  (cytosol)
   Genes: WP_046524550.1

23. 3-hydroxyacyl-CoA dehydrogenase (3-oxotetradecanoyl-CoA) (HACD6), EC 1.1.1.35
   3-Oxotetradecanoyl-CoA + H+ + NADH <-> (S)-3-Hydroxytetradecanoyl-CoA + NAD+  (cytosol)
   Genes: WP_046524545.1 or WP_046524910.1 or WP_084820140.1

24. 3-hydroxyacyl-CoA dehydratase (3-hydroxytetradecanoyl-CoA) (ECOAH6), EC 4.2.1.74
   (S)-3-Hydroxytetradecanoyl-CoA <-> H2O + Trans-Tetradec-2-enoyl-CoA  (cytosol)
   Genes: WP_046523404.1 or WP_046524477.1 or WP_046524551.1 or WP_046524715.1 or WP_046524882.1 or WP_046524914.1 or WP_046525825.1

25. Acyl-CoA dehydrogenase (tetradecanoyl-CoA) (ACOAD6f), EC 1.3.99.3
   FAD + Tetradecanoyl-CoA (n-C14:0CoA) <-> FADH2 + Trans-Tetradec-2-enoyl-CoA  (cytosol)
   Genes: WP_046521848.1 or WP_046523943.1

26. 3-cis-2-trans-enoyl-CoA isomerase (CTECOAI6), EC 5.3.3.8
   Tetradecenoyl-CoA (n-C14:1CoA) <-> Trans-Tetradec-2-enoyl-CoA  (cytosol)
   Genes: WP_046524477.1 or WP_046524551.1 or WP_046524882.1 or WP_046524914.1 or WP_046525825.1

27. 3-hydroxyacyl-CoA dehydrogenase (3-oxotetradecanoyl-CoA) (HACD6i), EC 1.1.1.35
   (S)-3-Hydroxytetradecanoyl-CoA + NAD+ -> 3-Oxotetradecanoyl-CoA + H+ + NADH  (cytosol)
   Genes: WP_046525301.1

28. Acetyl-CoA C-acyltransferase (tetradecanoyl-CoA) (r) (ACACT7r), EC 2.3.1.9
   Acetyl-CoA + Tetradecanoyl-CoA (n-C14:0CoA) <-> 3-Oxohexadecanoyl-CoA + CoA  (cytosol)
   Genes: WP_046522403.1 or WP_046524550.1

29. 3-hydroxyacyl-CoA dehydrogenase (3-oxohexadecanoyl-CoA) (HACD7), EC 1.1.1.35
   3-Oxohexadecanoyl-CoA + H+ + NADH <-> (S)-3-Hydroxyhexadecanoyl-CoA + NAD+  (cytosol)
   Genes: WP_046524545.1 or WP_046524910.1 or WP_084820140.1

30. 3-hydroxyacyl-CoA dehydratase (3-hydroxyhexadecanoyl-CoA) (ECOAH7), EC 4.2.1.74
   (S)-3-Hydroxyhexadecanoyl-CoA <-> H2O + Trans-Hexadec-2-enoyl-CoA  (cytosol)
   Genes: WP_046523404.1 or WP_046524477.1 or WP_046524551.1 or WP_046524715.1 or WP_046524882.1 or WP_046524914.1 or WP_046525825.1

31. Acyl-CoA dehydrogenase (hexadecanoyl-CoA) (ACOAD7f), EC 1.3.99.3
   FAD + Palmitoyl-CoA (n-C16:0CoA) <-> FADH2 + Trans-Hexadec-2-enoyl-CoA  (cytosol)
   Genes: WP_046521848.1 or WP_046523943.1

32. 3-cis-2-trans-enoyl-CoA isomerase (CTECOAI7), EC 5.3.3.8
   Hexadecenoyl-CoA (n-C16:1CoA) <-> Trans-Hexadec-2-enoyl-CoA  (cytosol)
   Genes: WP_046524477.1 or WP_046524551.1 or WP_046524882.1 or WP_046524914.1 or WP_046525825.1

33. 3-hydroxyacyl-CoA dehydrogenase (3-oxohexadecanoyl-CoA) (HACD7i), EC 1.1.1.35
   (S)-3-Hydroxyhexadecanoyl-CoA + NAD+ -> 3-Oxohexadecanoyl-CoA + H+ + NADH  (cytosol)
   Genes: WP_046525301.1

34. Acetyl-CoA carboxylase (ACCOAC), EC 6.4.1.2
   Acetyl-CoA + ATP + Bicarbonate -> ADP + H+ + Malonyl-CoA + Phosphate  (cytosol)
   Genes: (WP_046524713.1 and WP_046526414.1) or (WP_046523445.1 and WP_046523446.1 and WP_046526384.1 and WP_046526385.1 and WP_084820268.1)

35. Malonyl-CoA-ACP transacylase (MCOATA), EC 2.3.1.86
   Acyl carrier protein + Malonyl-CoA <-> CoA + Malonyl-[acyl-carrier protein]  (cytosol)

36. Beta-ketoacyl-ACP synthase (KAS14), EC 2.3.1.86
   Acetyl-ACP + H+ + Malonyl-[acyl-carrier protein] -> Acyl carrier protein + Acetoacetyl-ACP + CO2  (cytosol)
   Genes: WP_046522674.1 or WP_084820165.1

37. Acetyl-CoA ACP transacylase (ACOATA), EC 2.3.1.86
   Acyl carrier protein + Acetyl-CoA <-> Acetyl-ACP + CoA  (cytosol)
   Genes: WP_046522674.1 or WP_046522756.1 or WP_084820165.1 or (WP_046522170.1 and WP_084820167.1)

38. Beta-ketoacyl-ACP synthase (2) (KAS15), EC 2.3.1.180
   Acetyl-CoA + H+ + Malonyl-[acyl-carrier protein] -> Acetoacetyl-ACP + CO2 + CoA  (cytosol)
   Genes: WP_046522674.1 or WP_084820165.1 or WP_084820167.1

39. Malonyl-ACP decarboxylase (MACPD), EC 4.1.1.87
   H+ + Malonyl-[acyl-carrier protein] -> Acetyl-ACP + CO2  (cytosol)
   Genes: WP_084820165.1

40. Acyl-CoA dehydrogenase (dodecanoyl-CoA) (ACOAD5f), EC 1.3.99.3
   Dodecanoyl-CoA (n-C12:0CoA) + FAD -> Trans-Dodec-2-enoyl-CoA + FADH2  (cytosol)
   Genes: WP_046521848.1 or WP_046523943.1

41. 3-hydroxyacyl-CoA dehydratase (3-hydroxydodecanoyl-CoA) (ECOAH5), EC 4.2.1.74
   (S)-3-Hydroxydodecanoyl-CoA <-> Trans-Dodec-2-enoyl-CoA + H2O  (cytosol)
   Genes: WP_046524477.1 or WP_046524551.1 or WP_046524882.1 or WP_046524914.1 or WP_046525825.1

42. Acyl-CoA dehydrogenase (octadecanoyl-CoA) (ACOAD8f)
   FAD + Stearoyl-CoA (n-C18:0CoA) <-> FADH2 + Trans-Octadec-2-enoyl-CoA  (cytosol)
   Genes: WP_046521848.1 or WP_046523943.1

43. 3-cis-2-trans-enoyl-CoA isomerase (CTECOAI8), EC 5.3.3.8
   Octadecenoyl-CoA (n-C18:1CoA) <-> Trans-Octadec-2-enoyl-CoA  (cytosol)
   Genes: WP_046524477.1 or WP_046524551.1 or WP_046524882.1 or WP_046524914.1 or WP_046525825.1

44. 3-hydroxyacyl-CoA dehydratase (3-hydroxyoctadecanoyl-CoA) (ECOAH8), EC 4.2.1.134
   (S)-3-Hydroxyoctadecanoyl-CoA <-> H2O + Trans-Octadec-2-enoyl-CoA  (cytosol)
   Genes: WP_046524477.1 or WP_046524551.1 or WP_046524882.1 or WP_046524914.1 or WP_046525825.1

45. 3-hydroxyacyl-CoA dehydrogenase (3-oxooctadecanoyl-CoA), peroxisomal (HACD8), EC 1.1.1.35
   3-Oxooctadecanoyl-CoA + H+ + NADH <-> (S)-3-Hydroxyoctadecanoyl-CoA + NAD+  (cytosol)
   Genes: WP_046524545.1 or WP_046524910.1

46. Acetyl-CoA C-acyltransferase (decanoyl-CoA) (r) (ACACT5r), EC 2.3.1.9
   3-Oxododecanoyl-CoA + CoA -> Acetyl-CoA + Decanoyl-CoA (n-C10:0CoA)  (cytosol)
   Genes: WP_046524550.1

47. 3-hydroxyacyl-CoA dehydrogenase (3-oxododecanoyl-CoA) (HACD5), EC 1.1.1.35
   3-Oxododecanoyl-CoA + H+ + NADH <-> (S)-3-Hydroxydodecanoyl-CoA + NAD+  (cytosol)
   Genes: WP_046524545.1 or WP_046524910.1 or WP_084820140.1

48. 3-hydroxyacyl-CoA dehydrogenase (3-oxododecanoyl-CoA) (HACD5i), EC 1.1.1.35
   (S)-3-Hydroxydodecanoyl-CoA + NAD+ -> 3-Oxododecanoyl-CoA + H+ + NADH  (cytosol)
   Genes: WP_046525301.1